228230.4 (emmamglass/ProbioticsAndWomensHealth): Fatty acid elongation
Organism: Mycolicibacterium canariasense
25 reactions and 48 genes.
The model file names no subsystems; reactions are grouped by the subsystem or pathway that their identifiers have in BiGG, VMH, KEGG or MetaCyc, so a group may be only a fragment of its pathway.
Gene identifiers with a prefix, such as myv:G155_05695, appear to be sequence matches in KEGG and can belong to other species.

1. 3-Hydroxyacyl-Coa Dehydrogenase (C12:0), EC 1.1.1.211, 1.1.1.35
   3-Oxododecanoyl-CoA + NADH + H+ ⇌ NAD + (S)-3-Hydroxydodecanoyl-CoA  (cytosol)
   Genes: myv:G155_05695 or cbw:RR42_s3042

2. Enoyl-Coa Hydratase (C12:0), EC 4.2.1.17, 4.2.1.74
   (S)-3-Hydroxydodecanoyl-CoA ⇌ (2E)-Dodecenoyl-CoA + H2O  (cytosol)
   Genes: myn:MyAD_11340 or myv:G155_26220 or myv:G155_05695 or tsm:ASU32_18880 or mye:AB431_01850 or myv:G155_14235 or sphm:G432_06305 or mdx:BTO20_02570 or nog:GKE62_02780 or myn:MyAD_21195 or myn:MyAD_20760 or myn:MyAD_22515 or mdx:BTO20_07265 or sdf:ACG33_12435 or myn:MyAD_21190 or dex:HWD60_13890 or mva:Mvan_1272 or myn:MyAD_10210 or msm:MSMEG_5495 or myn:MyAD_06075 or myn:MyAD_19315 or cuh:BJN34_12490 or myn:MyAD_23665

3. NADPH-dependent trans-2-enoyl-CoA reductase, EC 1.3.1.38, 1.3.1.8
   NADP + Lauroyl-CoA ⇌ NADPH + H+ + (2E)-Dodecenoyl-CoA  (cytosol)
   Genes: micc:AUP74_02356

4. 3-Hydroxyacyl-Coa Dehydrogenase (C14:0), EC 1.1.1.211, 1.1.1.35
   3-Oxotetradecanoyl-CoA + NADH + H+ ⇌ NAD + (S)-3-Hydroxytetradecanoyl-CoA  (cytosol)
   Genes: myv:G155_05695 or cbw:RR42_s3042

5. Enoyl-Coa Hydratase (C14:0), EC 4.2.1.17, 4.2.1.74
   (S)-3-Hydroxytetradecanoyl-CoA ⇌ (2E)-Tetradecenoyl-CoA + H2O  (cytosol)
   Genes: myn:MyAD_11340 or myv:G155_26220 or myv:G155_05695 or tsm:ASU32_18880 or mye:AB431_01850 or myv:G155_14235 or sphm:G432_06305 or mdx:BTO20_02570 or nog:GKE62_02780 or myn:MyAD_21195 or myn:MyAD_20760 or myn:MyAD_22515 or mdx:BTO20_07265 or sdf:ACG33_12435 or myn:MyAD_21190 or dex:HWD60_13890 or mva:Mvan_1272 or myn:MyAD_10210 or msm:MSMEG_5495 or myn:MyAD_06075 or myn:MyAD_19315 or cuh:BJN34_12490 or myn:MyAD_23665

6. Trans-Tetradec-2-Enoyl-Coa Reductase, EC 1.3.1.38, 1.3.1.8
   NADPH + H+ + (2E)-Tetradecenoyl-CoA ⇌ NADP + Myristoyl-CoA  (cytosol)
   Genes: micc:AUP74_02356

7. 3-ketoacyl-CoA thiolase, EC 2.3.1.155, 2.3.1.16
   CoA + 3-Oxopalmitoyl-CoA ⇌ Acetyl-CoA + Myristoyl-CoA  (cytosol)
   Genes: myn:MyAD_19520 or mft:XA26_46290 or myn:MyAD_21250 or mft:XA26_28200

8. Acetyl-Coa C-Acyltransferase, Putative / 3-Ketoacyl-Coa Thiolase, Putative, EC 2.3.1.16, 2.3.1.9
   Butyryl-CoA + Acetyl-CoA ⇌ 3-Oxohexanoyl-CoA + CoA  (cytosol)
   Genes: myn:MyAD_23725 or nno:NONO_c37230 or myv:G155_21215 or mdx:BTO20_31400 or myn:MyAD_19520 or myn:MyAD_19715 or mgro:FZ046_26570 or mft:XA26_46290 or mgo:AFA91_13050 or mft:XA26_21880 or myn:MyAD_02955 or reh:H16_A2148 or mcht:MCHIJ_49720 or myn:MyAD_21250 or mfj:MFLOJ_07740 or myn:MyAD_15385 or ase:ACPL_5738 or sjp:SJA_C1-02090 or mft:XA26_28200 or loki:Lokiarch_21030 or myn:MyAD_24135 or mdx:BTO20_30105 or mgi:Mflv_4625

9. 3-Hydroxyacyl-Coa Dehydrogenase (C6:0), EC 1.1.1.211, 1.1.1.35
   NADH + H+ + 3-Oxohexanoyl-CoA ⇌ NAD + (S)-Hydroxyhexanoyl-CoA  (cytosol)
   Genes: myv:G155_05695 or cbw:RR42_s3042

10. Enoyl-Coa Hydratase (C6:0), EC 4.2.1.-, 4.2.1.17, 4.2.1.74
   (S)-Hydroxyhexanoyl-CoA ⇌ (2E)-Hexenoyl-CoA + H2O  (cytosol)
   Genes: myn:MyAD_11340 or myv:G155_26220 or myv:G155_05695 or tsm:ASU32_18880 or mye:AB431_01850 or myv:G155_14235 or sphm:G432_06305 or mdx:BTO20_02570 or nog:GKE62_02780 or myn:MyAD_21195 or myn:MyAD_20760 or myn:MyAD_22515 or mdx:BTO20_07265 or sdf:ACG33_12435 or myn:MyAD_21190 or dex:HWD60_13890 or mva:Mvan_1272 or myn:MyAD_10210 or msm:MSMEG_5495 or myn:MyAD_06075 or myn:MyAD_19315 or cuh:BJN34_12490 or myn:MyAD_23665

11. Trans-Hex-2-Enoyl-Coa Reductase, EC 1.3.1.38, 1.3.1.8
   NADPH + H+ + (2E)-Hexenoyl-CoA ⇌ NADP + Hexanoyl-CoA  (cytosol)
   Genes: micc:AUP74_02356

12. Acetyl-Coa C-Acyltransferase, Putative / 3-Ketoacyl-Coa Thiolase, Putative, EC 2.3.1.16
   Acetyl-CoA + Hexanoyl-CoA ⇌ CoA + 3-Oxooctanoyl-CoA  (cytosol)
   Genes: myn:MyAD_19520 or mft:XA26_46290 or myn:MyAD_21250 or mft:XA26_28200

13. 3-Hydroxyacyl-Coa Dehydrogenase (C8:0), EC 1.1.1.211, 1.1.1.35
   3-Oxooctanoyl-CoA + NADH + H+ ⇌ NAD + (S)-Hydroxyoctanoyl-CoA  (cytosol)
   Genes: myv:G155_05695 or cbw:RR42_s3042

14. Enoyl-Coa Hydratase (C8:0), EC 4.2.1.17, 4.2.1.74
   (S)-Hydroxyoctanoyl-CoA ⇌ (2E)-Octenoyl-CoA + H2O  (cytosol)
   Genes: myn:MyAD_11340 or myv:G155_26220 or myv:G155_05695 or tsm:ASU32_18880 or mye:AB431_01850 or myv:G155_14235 or sphm:G432_06305 or mdx:BTO20_02570 or nog:GKE62_02780 or myn:MyAD_21195 or myn:MyAD_20760 or myn:MyAD_22515 or mdx:BTO20_07265 or sdf:ACG33_12435 or myn:MyAD_21190 or dex:HWD60_13890 or mva:Mvan_1272 or myn:MyAD_10210 or msm:MSMEG_5495 or myn:MyAD_06075 or myn:MyAD_19315 or cuh:BJN34_12490 or myn:MyAD_23665

15. Trans-Oct-2-Enoyl-Coa Reductase, EC 1.3.1.38, 1.3.1.8
   NADPH + H+ + (2E)-Octenoyl-CoA ⇌ NADP + Octanoyl-CoA  (cytosol)
   Genes: micc:AUP74_02356

16. 3-ketoacyl-CoA thiolase, EC 2.3.1.16
   3-Oxodecanoyl-CoA + CoA ⇌ Acetyl-CoA + Octanoyl-CoA  (cytosol)
   Genes: myn:MyAD_19520 or mft:XA26_46290 or myn:MyAD_21250 or mft:XA26_28200

17. 3-ketoacyl-CoA thiolase, EC 2.3.1.16
   CoA + 3-Oxododecanoyl-CoA ⇌ Acetyl-CoA + Decanoyl-CoA  (cytosol)
   Genes: myn:MyAD_19520 or mft:XA26_46290 or myn:MyAD_21250 or mft:XA26_28200

18. 3-ketoacyl-CoA thiolase, EC 2.3.1.16
   CoA + 3-Oxotetradecanoyl-CoA ⇌ Acetyl-CoA + Lauroyl-CoA  (cytosol)
   Genes: myn:MyAD_19520 or mft:XA26_46290 or myn:MyAD_21250 or mft:XA26_28200

19. Trans-Dec-2-Enoyl-Coa Reductase, EC 1.3.1.38, 1.3.1.8
   NADPH + H+ + (2E)-Decenoyl-CoA ⇌ NADP + Decanoyl-CoA  (cytosol)
   Genes: micc:AUP74_02356

20. 3-Hydroxyacyl-Coa Dehydrogenase (C16:0), EC 1.1.1.211, 1.1.1.35
   3-Oxopalmitoyl-CoA + NADH + H+ ⇌ NAD + (S)-3-Hydroxyhexadecanoyl-CoA  (cytosol)
   Genes: myv:G155_05695 or cbw:RR42_s3042

21. Enoyl-Coa Hydratase (C16:0), EC 4.2.1.17, 4.2.1.74
   (S)-3-Hydroxyhexadecanoyl-CoA ⇌ (2E)-Hexadecenoyl-CoA + H2O  (cytosol)
   Genes: myn:MyAD_11340 or myv:G155_26220 or myv:G155_05695 or tsm:ASU32_18880 or mye:AB431_01850 or myv:G155_14235 or sphm:G432_06305 or mdx:BTO20_02570 or nog:GKE62_02780 or myn:MyAD_21195 or myn:MyAD_20760 or myn:MyAD_22515 or mdx:BTO20_07265 or sdf:ACG33_12435 or myn:MyAD_21190 or dex:HWD60_13890 or mva:Mvan_1272 or myn:MyAD_10210 or msm:MSMEG_5495 or myn:MyAD_06075 or myn:MyAD_19315 or cuh:BJN34_12490 or myn:MyAD_23665

22. Hexadecanoyl-Coa:Nadp+ Trans-2-Oxidoreductase;, EC 1.3.1.38, 1.3.1.8
   NADPH + H+ + (2E)-Hexadecenoyl-CoA ⇌ NADP + Palmitoyl-CoA  (cytosol)
   Genes: micc:AUP74_02356

23. 3-Hydroxyacyl-Coa Dehydrogenase (C10:0), EC 1.1.1.211, 1.1.1.35
   NADH + H+ + 3-Oxodecanoyl-CoA ⇌ NAD + (S)-Hydroxydecanoyl-CoA  (cytosol)
   Genes: cbw:RR42_s3042

24. Enoyl-Coa Hydratase (C10:0), EC 4.2.1.17, 4.2.1.74
   (S)-Hydroxydecanoyl-CoA ⇌ (2E)-Decenoyl-CoA + H2O  (cytosol)
   Genes: myn:MyAD_11340 or myv:G155_26220 or myv:G155_05695 or tsm:ASU32_18880 or mye:AB431_01850 or myv:G155_14235 or sphm:G432_06305 or mdx:BTO20_02570 or nog:GKE62_02780 or myn:MyAD_21195 or myn:MyAD_20760 or myn:MyAD_22515 or mdx:BTO20_07265 or sdf:ACG33_12435 or myn:MyAD_21190 or dex:HWD60_13890 or mva:Mvan_1272 or myn:MyAD_10210 or msm:MSMEG_5495 or myn:MyAD_06075 or myn:MyAD_19315 or cuh:BJN34_12490 or myn:MyAD_23665

25. (3S)-3-Hydroxyacyl-CoA hydro-lyase, EC 4.2.1.-, 4.2.1.134, 4.2.1.17
   (S)-3-Hydroxyacyl-CoA ⇌ H2O + trans-2-Enoyl-CoA  (cytosol)
   Genes: dex:HWD60_13890